Organism: Medicago truncatula
Source: MapMan bin assignment (PLAZA 5.0)

Genes assigned to this bin (2):
- Medtr3g498775
- Medtr7g114220

MapMan bin: Vesicle trafficking > exocytic trafficking > exocytosis regulation > Exocyst-associated SCD complex > component SCD2
Identifier: 22.5.2.1.2
Parent bin: Vesicle trafficking > exocytic trafficking > exocytosis regulation > Exocyst-associated SCD complex
